Organism: Weissella paramesenteroides ATCC 33313. Proteins placed by automatic annotation (unreviewed entries).

Sub-pathway: GMP from XMP (L-Gln route)
Step 1 of 1: GMP synthase (glutamine-hydrolyzing) (EC 6.3.5.2). Genes: guaA (HMPREF0877_0647, C5R9K2)
  XMP + L-glutamine + ATP + H2O = GMP + L-glutamate + AMP + diphosphate + 2 H(+) [RHEA:11680]

Pathway: GMP biosynthesis (purine metabolism) in Weissella paramesenteroides ATCC 33313.
